A KEGG organism pathway
Organism: Sulfurospirillum deleyianum (Prokaryotes > Bacteria > Campylobacterota > Sulfurospirillum)
Projected from a reference pathway through KEGG orthologs, so not all of it need apply to this organism.

[Reaction sequence 1 (genes listed for only part of it)]
1. 3-Phospho-D-glycerate => 3-Phosphonooxypyruvate. 3-Phospho-D-glycerate + NAD+ <=> 3-Phosphonooxypyruvate + NADH + H+ (R01513, EC 1.1.1.95). Catalysed by D-3-phosphoglycerate dehydrogenase / 2-oxoglutarate reductase: Sdel_0615.
2. 3-Phosphonooxypyruvate => O-Phospho-L-serine. Reaction R04173. No gene is listed for this step.
3. O-Phospho-L-serine => L-Serine. O-Phospho-L-serine + H2O <=> L-Serine + Orthophosphate (R00582, EC 3.1.3.3). Catalysed by phosphoserine phosphatase: Sdel_0208.

[Reaction sequence 2 (genes listed for only part of it)]
1. Formaldehyde => Glycerone. Reaction R01440. No gene is listed for this step.
2. Glycerone => Glycerone phosphate. Reaction R01011. No gene is listed for this step.
3. Glycerone phosphate <=> D-Fructose 1,6-bisphosphate. D-Fructose 1,6-bisphosphate <=> Glycerone phosphate + D-Glyceraldehyde 3-phosphate (R01068, EC 4.1.2.13). Catalysed by fructose-bisphosphate aldolase, class II: Sdel_1339.
4. D-Fructose 1,6-bisphosphate => D-Fructose 6-phosphate. D-Fructose 1,6-bisphosphate + H2O <=> D-Fructose 6-phosphate + Orthophosphate (R00762, EC 3.1.3.11). Catalysed by fructose-1,6-bisphosphatase I: Sdel_0675.

[Further reactions]
  Glycine => L-Serine. 5,10-Methylenetetrahydrofolate + Glycine + H2O <=> Tetrahydrofolate + L-Serine (R00945, EC 2.1.2.1). Catalysed by glycine hydroxymethyltransferase: Sdel_0575.
  2-Phospho-D-glycerate <=> Phosphoenolpyruvate. 2-Phospho-D-glycerate <=> Phosphoenolpyruvate + H2O (R00658, EC 4.2.1.11). Catalysed by enolase 1/2/3: Sdel_2235.
  Oxaloacetate => (S)-Malate. (S)-Malate + NAD+ <=> Oxaloacetate + NADH + H+ (R00342, EC 1.1.1.37). Catalysed by malate dehydrogenase: Sdel_1088.
  CO2 => Formylmethanofuran. Formylmethanofuran + 2 Oxidized ferredoxin + H2O <=> Methanofuran + 2 Reduced ferredoxin + CO2 + 2 H+ (R03015, EC 1.2.7.12). Catalysed by formylmethanofuran dehydrogenase subunit E: Sdel_0813.
  Acetate <=> Acetyl phosphate. ATP + Acetate <=> ADP + Acetyl phosphate (R00315, EC 2.7.2.1). Catalysed by acetate kinase: Sdel_1044.
  Acetyl phosphate <=> Acetyl-CoA. Acetyl-CoA + Orthophosphate <=> CoA + Acetyl phosphate (R00230, EC 2.3.1.8). Catalysed by phosphate acetyltransferase: Sdel_1045.
  Acetate <=> Acetyl-CoA. ATP + Acetate + CoA <=> AMP + Diphosphate + Acetyl-CoA (R00235, EC 6.2.1.1). Catalysed by acetyl-CoA synthetase: Sdel_1576.
  (2R)-3-Sulfolactate => 3-Sulfopyruvate. (2R)-3-Sulfolactate + NAD+ <=> 3-Sulfopyruvate + NADH + H+ (R07136, EC 1.1.1.37). Catalysed by malate dehydrogenase: Sdel_1088.
  L-Serine => 5,10-Methylenetetrahydromethanopterin. L-Serine + 5,6,7,8-Tetrahydromethanopterin <=> 5,10-Methylenetetrahydromethanopterin + Glycine + H2O (R09099, EC 2.1.2.1). Catalysed by glycine hydroxymethyltransferase: Sdel_0575.
  2-Phospho-D-glycerate <=> 3-Phospho-D-glycerate (R01518, EC 5.4.2.12). Catalysed by 2,3-bisphosphoglycerate-independent phosphoglycerate mutase: Sdel_1838.
  Formate => CO2. Formate + NAD+ <=> H+ + CO2 + NADH (R00519, EC 1.17.1.9). Catalysed by formate dehydrogenase major subunit: Sdel_0039, Sdel_0805, Sdel_0806, Sdel_2074; formate dehydrogenase iron-sulfur subunit: Sdel_0807, Sdel_2073; formate dehydrogenase subunit gamma: Sdel_0808, Sdel_2072.
  CO2 => Formate. CO2 + Hydrogen <=> Formate (R12754, EC 1.17.98.5). Catalysed by formate dehydrogenase (hydrogenase) / hydrogen-dependent carbon dioxide reductase: Sdel_2075.
  Formylmethanofuran => Formate. Formylmethanofuran + H2O <=> Formate + Methanofuran (R08060, EC 1.2.7.12). Catalysed by formylmethanofuran dehydrogenase subunit E: Sdel_0813.
  Pyruvate => Phosphoenolpyruvate. ATP + Pyruvate + H2O <=> AMP + Phosphoenolpyruvate + Orthophosphate (R00199, EC 2.7.9.2). Catalysed by pyruvate, water dikinase: Sdel_0972.
  Trimethylamine N-oxide => Trimethylamine. Trimethylamine + 2 Ferricytochrome c + H2O <=> Trimethylamine N-oxide + 2 Ferrocytochrome c + 2 H+ (R02560, EC 1.7.2.3). Catalysed by trimethylamine-N-oxide reductase (cytochrome c): Sdel_0361, Sdel_0738.

[Compounds on the reference map, across all species]
CO2; Pyruvate; Acetyl-CoA; Acetate; Oxaloacetate; Glycine; Glyoxylate; Formate; L-Serine; Formaldehyde; Phosphoenolpyruvate; L-Tyrosine; D-Fructose 6-phosphate; Tetrahydrofolate; Glycerone phosphate; D-Glyceraldehyde 3-phosphate; Methanol; 5,10-Methylenetetrahydrofolate; (S)-Malate; Hydroxypyruvate; Glycerone; 3-Phospho-D-glycerate; D-Ribulose 5-phosphate; Methylamine; Acetyl phosphate; D-Xylulose 5-phosphate; CO; D-Glycerate; 2-Oxoadipate; D-Fructose 1,6-bisphosphate; Tyramine; Dimethylamine; Trimethylamine; Sulfoacetaldehyde; 2-Phospho-D-glycerate; Methanofuran; Coenzyme F420; Formylmethanofuran; O-Phospho-L-serine; S-Formylglutathione; N-Methyl-L-glutamate; Reduced coenzyme F420; Trimethylamine N-oxide; 5,6,7,8-Tetrahydromethanopterin; 5-Formyl-5,6,7,8-tetrahydromethanopterin; Methane; 3-Phosphonooxypyruvate; Coenzyme M; 2-(Methylthio)ethanesulfonate; 5,10-Methenyltetrahydromethanopterin; L-Malyl-CoA; 5,10-Methylenetetrahydromethanopterin; 5-Methyl-5,6,7,8-tetrahydromethanopterin; Coenzyme B; 5-Amino-6-(1-D-ribitylamino)uracil; Coenzyme M 7-mercaptoheptanoylthreonine-phosphate heterodisulfide; 3-Sulfopyruvate; D-arabino-Hex-3-ulose 6-phosphate; (2R)-O-Phospho-3-sulfolactate; (2R)-3-Sulfolactate; S-(Hydroxymethyl)glutathione; (R)-(Homo)2-citrate; 2-Oxopimelate; 2-Oxosuberate; 7-Oxoheptanoic acid; 7-Mercaptoheptanoic acid; 7-Mercaptoheptanoylthreonine; (-)-threo-Iso(homo)2-citrate; (R)-(Homo)3-citrate; (-)-threo-Iso(homo)3-citrate; 5-Methyl-H4SPT; Tetrahydrosarcinapterin; Coenzyme F420-3; Coenzyme F420-1; Coenzyme F420-0; 7,8-Didemethyl-8-hydroxy-5-deazariboflavin; (2S)-Lactyl-2-diphospho-5'-guanosine; (2S)-2-Phospholactate; cis-(Homo)2-aconitate; cis-(Homo)3-aconitate; gamma-Glutamyltyramine; (5-Formylfuran-3-yl)methyl phosphate; [5-(Aminomethyl)furan-3-yl]methyl phosphate; [5-(Aminomethyl)furan-3-yl]methyl diphosphate; (4-{4-[2-(gamma-L-Glutamylamino)ethyl]phenoxymethyl}furan-2-yl)methanamine; 5-Amino-5-(4-hydroxybenzyl)-6-(D-ribitylimino)-5,6-dihydrouracil; Dehydro coenzyme F420-0; Enolpyruvoyl-2-diphospho-5'-guanosine

The pathway described above: Methane metabolism - Sulfurospirillum deleyianum
KEGG pathway sdl00680
Class: Metabolism > Energy metabolism

Methane is metabolized principally by methanotrophs and methanogens in the global carbon cycle. Methanotrophs consume methane as the only source of carbon, while methanogens produce methane as a metabolic byproduct. Methylotrophs, which are microorganisms that can obtain energy for growth by oxidizing one-carbon compounds, such as methanol and methane, are situated between methanotrophs and methanogens. Methanogens can obtain energy for growth by converting a limited number of substrates to methane under anaerobic conditions. Three types of methanogenic pathways are known: CO2 to methane, methanol to methane, and acetate to methane. Methanogens use 2-mercaptoethanesulfonate (CoM; coenzyme M) as the terminal methyl carrier in methanogenesis and have four enzymes for CoM biosynthesis. Coenzyme B-Coenzyme M heterodisulfide reductase (Hdr), requiring for the final reaction steps of methanogenic pathway, is divided into two types: cytoplasmic HdrABC in most methanogens and membrane-bound HdrED in Methanosarcina species. In methanotrophs and methyltrophs methane is oxidized to form formaldehyde, which is at the diverging point for further oxidation to CO2 for energy source and assimilation for biosynthesis. There are three pathways that convert formaldehyde to C2 or C3 compounds: serine pathway, ribulose monophosphate pathway, and xylulose monophosphate pathway. The first two pathways are found in prokaryotes and the third is found in yeast. As a special case of methylotrophs, various amines can be used as carbon sources in trimethylamine metabolism.

[Related pathways]
  Glycolysis / Gluconeogenesis; Pentose phosphate pathway; Glycine, serine and threonine metabolism; Lysine biosynthesis; Glyoxylate and dicarboxylate metabolism; Other carbon fixation pathways; Riboflavin metabolism; Folate biosynthesis; Nitrogen metabolism; Sulfur metabolism
